Aminoacyl-tRNA biosynthesis in unclassified Clostridiales Family XIII. Incertae Sedis (metagenomic species pangenome msp_1840)
Subsystem of Gut microbiome atlas model msp_1840, a genome-scale metabolic model of unclassified Clostridiales Family XIII. Incertae Sedis (metagenomic species pangenome msp_1840). It holds 17 reactions.
The model file names no subsystems; reactions are grouped by the subsystem or pathway that their identifiers have in BiGG, VMH, KEGG or MetaCyc, so a group may be only a fragment of its pathway.

reaction | equation | compartment | EC | gene rule | PMID
rxn06280: L-Tyrosine:tRNA(Tyr) ligase (AMP-forming) | ATP + H+ + L-Tyrosine + tRNA(Tyr) => PPi + AMP + L-Tyrosyl-tRNA(Tyr) | cytosol | 6.1.1.1 | - | -
rxn06300: L-Alanine:tRNA(Ala) ligase (AMP-forming) | ATP + L-Alanine + H+ + tRNA(Ala) => PPi + AMP + L-Alanyl-tRNA | cytosol | 6.1.1.7 | - | -
rxn06432: L-Arginine:tRNA(Arg) ligase (AMP-forming) | ATP + L-Arginine + H+ + tRNA(Arg) => PPi + AMP + L-Arginyl-tRNA | cytosol | 6.1.1.19 | - | -
rxn06434: L-Asparagine:tRNA(Asn) ligase (AMP-forming) | ATP + H+ + L-Asparagine + tRNA(Asn) => PPi + AMP + Asn-tRNA(Asn) | cytosol | 6.1.1.22 | - | -
rxn06435: L-Cysteine:tRNA(Cys) ligase (AMP-forming) | ATP + H+ + L-Cysteine + tRNA(Cys) => PPi + AMP + L-Cysteinyl-tRNA(Cys) | cytosol | 6.1.1.16 | - | -
rxn06437: L-Glutamine:tRNA(Gln) ligase (AMP-forming) | ATP + L-Glutamine + H+ + tRNA(Gln) => PPi + AMP + Gln-tRNA(Gln) | cytosol | 6.1.1.18 | - | -
rxn06438: Glycine:tRNA(Gly) ligase (AMP-forming) | ATP + Glycine + H+ + tRNA(Gly) => PPi + AMP + Glycyl-tRNA(Gly) | cytosol | 6.1.1.14 | - | -
rxn06439: L-Histidine:tRNA(His) ligase (AMP-forming) | ATP + H+ + L-Histidine + tRNA(His) => PPi + AMP + L-Histidyl-tRNA(His) | cytosol | 6.1.1.21 | - | -
rxn06440: L-Isoleucine:tRNA(Ile) ligase (AMP-forming) | ATP + H+ + L-Isoleucine + tRNA(Ile) => PPi + AMP + L-Isoleucyl-tRNA(Ile) | cytosol | 6.1.1.5 | - | -
rxn06441: L-Leucine:tRNA(Leu) ligase (AMP-forming) | ATP + H+ + L-Leucine + tRNA(Leu) => PPi + AMP + L-Leucyl-tRNA | cytosol | 6.1.1.4 | - | -
rxn06443: L-Methionine:tRNAMet ligase (AMP-forming) | ATP + L-Methionine + H+ + tRNA(Met) => PPi + AMP + L-Methionyl-tRNA | cytosol | 6.1.1.10 | - | -
rxn06444: L-Phenylalanine:tRNA(Ala) ligase (AMP-forming) | ATP + L-Phenylalanine + H+ + tRNA(Phe) => PPi + AMP + L-Phenylalanyl-tRNA(Phe) | cytosol | 6.1.1.20 | - | -
rxn06446: L-Serine:tRNA(Ser) ligase (AMP-forming) | ATP + L-Serine + tRNA(Ser) => PPi + AMP + L-Seryl-tRNA(Ser) | cytosol | 6.1.1.11 | - | -
rxn06447: L-Threonine:tRNA(Thr) ligase (AMP-forming) | ATP + L-Threonine + tRNA(Thr) => PPi + AMP + L-Threonyl-tRNA(Thr) | cytosol | 6.1.1.3 | - | -
rxn06448: L-Tryptophan -tRNA(Trp) ligase (AMP-forming) | ATP + L-Tryptophan + H+ + tRNA(Trp) => PPi + AMP + L-Tryptophanyl-tRNA(Trp) | cytosol | 6.1.1.2 | - | -
rxn06449: L-Valine:tRNAVal ligase (AMP-forming) | ATP + H+ + L-Valine + tRNA(Val) => PPi + AMP + L-Valyl-tRNA(Val) | cytosol | 6.1.1.9 | - | -
rxn06936: L-Aspartate:tRNA(Asp) ligase (AMP-forming) | ATP + L-Aspartate + H+ + tRNA(Asp) => PPi + AMP + L-Aspartyl-tRNA(Asp) | cytosol | 6.1.1.12, 6.1.1.23 | - | -